Methionine Metabolism in Demequina lutea NBRC 106155
Subsystem of EMBL GEMs Demequina lutea NBRC 106155, a genome-scale metabolic model of Demequina lutea NBRC 106155. It holds 11 reactions and 9 genes.
The model file names no subsystems; reactions are grouped by the subsystem or pathway that their identifiers have in BiGG, VMH, KEGG or MetaCyc, so a group may be only a fragment of its pathway.

- Acetyl-CoA + L-Homoserine <=> CoA + O Acetyl L homoserine in the cytosol. Homoserine O trans acetylase (EC 2.3.1.31), encoded by WP_083972090.1.
- L-Cysteine + O Acetyl L homoserine => Acetate + L-Cystathionine + H+ in the cytosol. Metb1 (EC 2.5.1.48), no gene assigned.
- L-Cystathionine + H2O => L-Homocysteine + Ammonium + Pyruvate in the cytosol. Cystathionine b-lyase (EC 4.4.1.8), encoded by WP_062075402.1 or WP_062076343.1.
- S-Adenosyl-L-homocysteine + H2O <=> Adenosine + L-Homocysteine in the cytosol. Adenosylhomocysteinase (EC 3.3.1.1), encoded by WP_062074455.1.
- S-Adenosyl-L-methionine + L-Homocysteine => S-Adenosyl-L-homocysteine + H+ + L-Methionine in the cytosol. Homocysteine S-methyltransferase (EC 2.1.1.10), encoded by WP_062075278.1.
- S-Adenosyl-L-methionine + Cytosine <=> S-Adenosyl-L-homocysteine + H+ + 5-Methylcytosine in the cytosol. Cytosine 5 methyltransferase (EC 2.1.1.37), no gene assigned.
- ATP + H2O + L-Methionine => S-Adenosyl-L-methionine + Phosphate + Diphosphate in the cytosol. Methionine adenosyltransferase (EC 2.5.1.6), no gene assigned.
- Hydrogen peroxide + L-Methionine => H2O + L-Methionine Sulfoxide in the cytosol. Methionine oxidation (spontaneous), spontaneous (no gene).
- L-Methionine Sulfoxide + Reduced thioredoxin => H2O + L-Methionine + Oxidized thioredoxin in the cytosol. L-methionine-S-oxide reductase (EC 1.8.4.14), encoded by (WP_062074158.1 and WP_062075644.1) or (WP_062074158.1 and WP_062076059.1).
- Hydrogen peroxide + L-Methionine => H2O + L-methionine-R-sulfoxide in the cytosol. Methionine oxidation 2 (spontaneous), spontaneous (no gene).
- L-methionine-R-sulfoxide + Reduced thioredoxin => H2O + L-Methionine + Oxidized thioredoxin in the cytosol. L-methionine-R-sulfoxide reductase (EC 1.8.4.14), encoded by WP_062074773.1 or (WP_062074773.1 and WP_062075644.1) or (WP_062074773.1 and WP_062076059.1).